Organism: Glycine max
Source: MapMan bin assignment (MapMan store resource 533)

Genes assigned to this bin (6):
- LOC100778491 (adenine/guanine permease AZG2)
- LOC100786625 (adenine/guanine permease AZG1)
- LOC100787924 (adenine/guanine permease AZG1)
- LOC100788148 (adenine/guanine permease AZG1)
- LOC100808299 (adenine/guanine permease AZG2)
- LOC100819932 (adenine/guanine permease AZG1)

MapMan bin: Nucleotide metabolism > purines > extracellular ATP > adenine uptake transporter (AZG)
Identifier: 6.1.6.5
Parent bin: Nucleotide metabolism > purines > extracellular ATP
